Pathway: O-Antigen nucleotide sugar biosynthesis - Enterobacter sichuanensis
KEGG pathway esh00541
Organism: Enterobacter sichuanensis (Prokaryotes > Bacteria > Enterobacteria > Enterobacter)
Genes are placed on KEGG's reference pathway by orthology. The organism may not use every step.
Class: Metabolism > Glycan biosynthesis and metabolism

[Und-P-alpha-L-Ara4N biosynthesis, UDP-Glc => UDP-L-Ara4FN => Und-P-alpha-L-Ara4N (module M00761, complete in this genome)]
Step 1: UDP-glucose => UDP-glucuronate. UDP-glucose + H2O + 2 NAD+ <=> UDP-glucuronate + 2 NADH + 2 H+ (R00286, EC 1.1.1.22). Catalysed by UDPglucose 6-dehydrogenase: C1N69_14880.
Step 2: UDP-glucuronate => UDP-L-Ara4O. UDP-glucuronate + NAD+ <=> UDP-L-Ara4O + CO2 + NADH + H+ (R07658, EC 1.1.1.305). Catalysed by UDP-4-amino-4-deoxy-L-arabinose formyltransferase / UDP-glucuronic acid dehydrogenase (UDP-4-keto-hexauronic acid decarboxylating): C1N69_21595.
Step 3: UDP-L-Ara4O => UDP-L-Ara4N. UDP-L-Ara4O + L-Glutamate <=> UDP-L-Ara4N + 2-Oxoglutarate (R07659, EC 2.6.1.87). Catalysed by UDP-4-amino-4-deoxy-L-arabinose-oxoglutarate aminotransferase: C1N69_21605.
Step 4: UDP-L-Ara4N => UDP-L-Ara4FN. 10-Formyltetrahydrofolate + UDP-L-Ara4N <=> Tetrahydrofolate + UDP-L-Ara4FN (R07660, EC 2.1.2.13). Catalysed by UDP-4-amino-4-deoxy-L-arabinose formyltransferase / UDP-glucuronic acid dehydrogenase (UDP-4-keto-hexauronic acid decarboxylating): C1N69_21595.
Step 5: UDP-L-Ara4FN => Undecaprenyl phosphate alpha-L-Ara4FN. UDP-L-Ara4FN + di-trans,poly-cis-Undecaprenyl phosphate <=> Undecaprenyl phosphate alpha-L-Ara4FN + UDP (R07661, EC 2.4.2.53). Catalysed by undecaprenyl-phosphate 4-deoxy-4-formamido-L-arabinose transferase: C1N69_21600.
Step 6: Undecaprenyl phosphate alpha-L-Ara4FN => Undecaprenyl phosphate alpha-L-Ara4N. Undecaprenyl phosphate alpha-L-Ara4FN + H2O <=> Undecaprenyl phosphate alpha-L-Ara4N + Formate (R07662, EC 3.5.1.-). Catalysed by undecaprenyl phosphate-alpha-L-ara4FN deformylase: C1N69_21590.

[ADP-LDmanHep biosynthesis, sedoheptulose-7P => ADP-LDmanHep (module M00064, complete in this genome)]
Step 1: Sedoheptulose 7-phosphate <=> D-glycero-beta-D-manno-Heptose 7-phosphate (R05645, EC 5.3.1.28). Catalysed by D-sedoheptulose 7-phosphate isomerase: C1N69_04380.
Step 2: D-glycero-beta-D-manno-Heptose 7-phosphate => D-glycero-beta-D-manno-Heptose 1,7-bisphosphate. ATP + D-glycero-beta-D-manno-Heptose 7-phosphate <=> ADP + D-glycero-beta-D-manno-Heptose 1,7-bisphosphate (R05646, EC 2.7.1.167). Catalysed by D-beta-D-heptose 7-phosphate kinase / D-beta-D-heptose 1-phosphate adenosyltransferase: C1N69_19465.
Step 3: D-glycero-beta-D-manno-Heptose 1,7-bisphosphate => D-glycero-beta-D-manno-Heptose 1-phosphate. D-glycero-beta-D-manno-Heptose 1,7-bisphosphate + H2O <=> D-glycero-beta-D-manno-Heptose 1-phosphate + Orthophosphate (R05647, EC 3.1.3.82). Catalysed by D-glycero-D-manno-heptose 1,7-bisphosphate phosphatase: C1N69_04095.
Step 4: D-glycero-beta-D-manno-Heptose 1-phosphate => ADP-D-glycero-beta-D-manno-heptose. ATP + D-glycero-beta-D-manno-Heptose 1-phosphate <=> Diphosphate + ADP-D-glycero-beta-D-manno-heptose (R05644, EC 2.7.7.70). Catalysed by D-beta-D-heptose 7-phosphate kinase / D-beta-D-heptose 1-phosphate adenosyltransferase: C1N69_19465.
Step 5: ADP-D-glycero-beta-D-manno-heptose <=> ADP-L-glycero-beta-D-manno-heptose (R05176, EC 5.1.3.20). Catalysed by ADP-L-glycero-D-manno-heptose 6-epimerase: C1N69_00575.

[CMP-KDO biosynthesis, ribulose-5P => CMP-KDO (module M00063, complete in this genome)]
Step 1: D-Ribulose 5-phosphate <=> D-Arabinose 5-phosphate. D-Arabinose 5-phosphate <=> D-Ribulose 5-phosphate (R01530, EC 5.3.1.13). Catalysed by arabinose-5-phosphate isomerase: C1N69_20410.
Step 2: D-Arabinose 5-phosphate => 3-Deoxy-D-manno-octulosonate 8-phosphate. 3-Deoxy-D-manno-octulosonate 8-phosphate + Orthophosphate <=> Phosphoenolpyruvate + D-Arabinose 5-phosphate + H2O (R03254, EC 2.5.1.55). Catalysed by 2-dehydro-3-deoxyphosphooctonate aldolase (KDO 8-P synthase): C1N69_12855.
Step 3: 3-Deoxy-D-manno-octulosonate 8-phosphate => 3-Deoxy-D-manno-octulosonate. 3-Deoxy-D-manno-octulosonate 8-phosphate + H2O <=> 3-Deoxy-D-manno-octulosonate + Orthophosphate (R03350, EC 3.1.3.45). Catalysed by 3-deoxy-D-manno-octulosonate 8-phosphate phosphatase (KDO 8-P phosphatase): kdsC (C1N69_20415).
Step 4: 3-Deoxy-D-manno-octulosonate => CMP-3-deoxy-D-manno-octulosonate. CTP + 3-Deoxy-D-manno-octulosonate <=> Diphosphate + CMP-3-deoxy-D-manno-octulosonate (R03351, EC 2.7.7.38). Catalysed by 3-deoxy-manno-octulosonate cytidylyltransferase (CMP-KDO synthetase): C1N69_07540.

[dTDP-D-Fuc4NAc biosynthesis, Glc-1P => dTDP-D-Fuc4NAc (module M01025, complete in this genome)]
Step 1: D-Glucose 1-phosphate => dTDP-glucose. dTTP + D-Glucose 1-phosphate <=> Diphosphate + dTDP-glucose (R02328, EC 2.7.7.24). Catalysed by glucose-1-phosphate thymidylyltransferase: rfbA (C1N69_14935).
Step 2: dTDP-glucose => dTDP-4-oxo-6-deoxy-D-glucose. dTDP-glucose <=> dTDP-4-oxo-6-deoxy-D-glucose + H2O (R06513, EC 4.2.1.46). Catalysed by dTDP-glucose 4,6-dehydratase: rfbB (C1N69_14940).
Step 3: dTDP-4-oxo-6-deoxy-D-glucose => dTDP-4-amino-4,6-dideoxy-D-galactose. dTDP-4-amino-4,6-dideoxy-D-galactose + 2-Oxoglutarate <=> dTDP-4-oxo-6-deoxy-D-glucose + L-Glutamate (R04438, EC 2.6.1.59). Catalysed by dTDP-4-amino-4,6-dideoxygalactose transaminase: C1N69_22210.
Step 4: dTDP-4-amino-4,6-dideoxy-D-galactose => dTDP-4-acetamido-4,6-dideoxy-alpha-D-galactose. Acetyl-CoA + dTDP-4-amino-4,6-dideoxy-D-galactose <=> CoA + dTDP-4-acetamido-4,6-dideoxy-alpha-D-galactose (R10142, EC 2.3.1.210). Catalysed by dTDP-4-amino-4,6-dideoxy-D-galactose acyltransferase: C1N69_22215.

[dTDP-Qui4NAc biosynthesis, Glc-1P => dTDP-Qui4NAc (module M01026, complete in this genome)]
Step 1: D-Glucose 1-phosphate => dTDP-glucose. Reaction R02328 (rfbA), as in step 1 of module M01025.
Step 2: dTDP-glucose => dTDP-4-oxo-6-deoxy-D-glucose. Reaction R06513 (rfbB), as in step 2 of module M01025.
Step 3: dTDP-4-oxo-6-deoxy-D-glucose => dTDP-4-amino-4,6-dideoxy-D-glucose. dTDP-4-amino-4,6-dideoxy-D-glucose + 2-Oxoglutarate <=> dTDP-4-oxo-6-deoxy-D-glucose + L-Glutamate (R02773, EC 2.6.1.33). Catalysed by dTDP-4-amino-4,6-dideoxy-D-glucose transaminase: C1N69_14925.
Step 4: dTDP-4-amino-4,6-dideoxy-D-glucose => dTDP-4-acetamido-4,6-dideoxy-D-glucose. Acetyl-CoA + dTDP-4-amino-4,6-dideoxy-D-glucose <=> CoA + dTDP-4-acetamido-4,6-dideoxy-D-glucose (R10174, EC 2.3.1.209). Catalysed by dTDP-4-amino-4,6-dideoxy-D-glucose acyltransferase: C1N69_14920.

[GDP-L-Fuc biosynthesis, GDP-Man => GDP-L-Fuc (module M01016, complete in this genome)]
Step 1: GDP-mannose => GDP-4-dehydro-6-deoxy-D-mannose. GDP-mannose <=> GDP-4-dehydro-6-deoxy-D-mannose + H2O (R00888, EC 4.2.1.47). Catalysed by GDPmannose 4,6-dehydratase: gmd (C1N69_15000).
Step 2: GDP-4-dehydro-6-deoxy-D-mannose => GDP-L-fucose. GDP-L-fucose + NADP+ <=> GDP-4-dehydro-6-deoxy-D-mannose + NADPH + H+ (R05692, EC 1.1.1.271). Catalysed by GDP-L-fucose synthase: C1N69_14995.

[UDP-ManNAcA biosynthesis, UDP-GlcNAc => UDP-ManNAcA (module M01014, complete in this genome)]
Step 1: UDP-N-acetyl-alpha-D-glucosamine <=> UDP-N-acetyl-D-mannosamine (R00420, EC 5.1.3.14). Catalysed by UDP-N-acetylglucosamine 2-epimerase (non-hydrolysing): C1N69_22225.
Step 2: UDP-N-acetyl-D-mannosamine => UDP-N-acetyl-D-mannosaminouronate. UDP-N-acetyl-D-mannosamine + 2 NAD+ + H2O <=> UDP-N-acetyl-D-mannosaminouronate + 2 NADH + 2 H+ (R03317, EC 1.1.1.336). Catalysed by UDP-N-acetyl-D-mannosaminuronic acid dehydrogenase: C1N69_22220.

[GDP-DDmanHep biosynthesis, sedoheptulose-7P => GDP-DDmanHep (module M01028, partly present)]
Step 1: Sedoheptulose 7-phosphate <=> D-glycero-alpha-D-manno-Heptose 7-phosphate (R09769, EC 5.3.1.28). Catalysed by D-sedoheptulose 7-phosphate isomerase: C1N69_04380.
Step 2: D-glycero-alpha-D-manno-Heptose 7-phosphate => D-glycero-alpha-D-manno-Heptose 1,7-bisphosphate. Reaction R09770. No gene is listed for this step.
Step 3: D-glycero-alpha-D-manno-Heptose 1,7-bisphosphate => D-glycero-alpha-D-manno-Heptose 1-phosphate. D-glycero-alpha-D-manno-Heptose 1,7-bisphosphate + H2O <=> D-glycero-alpha-D-manno-Heptose 1-phosphate + Orthophosphate (R09771, EC 3.1.3.83). Catalysed by D-glycero-D-manno-heptose 1,7-bisphosphate phosphatase: C1N69_04095.
Step 4: D-glycero-alpha-D-manno-Heptose 1-phosphate => GDP-D-glycero-alpha-D-manno-heptose. Reaction R09772. No gene is listed for this step.

[Further reactions]
  D-Mannose 1-phosphate <=> GDP-mannose. GTP + D-Mannose 1-phosphate <=> Diphosphate + GDP-mannose (R00885, EC 2.7.7.13). Catalysed by mannose-1-phosphate guanylyltransferase: manC (C1N69_14980).
  D-Glucose 1-phosphate <=> UDP-glucose. UTP + D-Glucose 1-phosphate <=> Diphosphate + UDP-glucose (R00289, EC 2.7.7.9). Catalysed by UTP--glucose-1-phosphate uridylyltransferase: C1N69_12705, C1N69_14945.
  N-Acetyl-alpha-D-glucosamine 1-phosphate => UDP-N-acetyl-alpha-D-glucosamine. UTP + N-Acetyl-alpha-D-glucosamine 1-phosphate <=> Diphosphate + UDP-N-acetyl-alpha-D-glucosamine (R00416, EC 2.7.7.23). Catalysed by bifunctional UDP-N-acetylglucosamine pyrophosphorylase / glucosamine-1-phosphate N-acetyltransferase: glmU (C1N69_22965).

[Compounds on the reference map, across all species]
UDP-glucose; UDP-N-acetyl-alpha-D-glucosamine; GDP-mannose; D-Glucose 1-phosphate; CMP-N-acetylneuraminate; UDP-glucuronate; D-Ribulose 5-phosphate; UDP-N-acetyl-D-galactosamine; N-Acetylneuraminate; D-Mannose 6-phosphate; GDP-L-fucose; CDP-glucose; D-Mannose 1-phosphate; N-Acetyl-D-mannosamine; dTDP-4-dehydro-beta-L-rhamnose; dTDP-glucose; Ferricytochrome b5; Ferrocytochrome b5; D-Arabinose 5-phosphate; UDP-N-acetyl-D-mannosamine; 3-Deoxy-D-manno-octulosonate; CDP-4-dehydro-6-deoxy-D-glucose; GDP-4-dehydro-6-deoxy-D-mannose; CDP-abequose; UDP-L-rhamnose; UDP-L-iduronate; GDP-6-deoxy-D-talose; GDP-6-deoxy-D-mannose; dTDP-6-deoxy-beta-L-talose; dTDP-L-rhamnose; N-Glycoloyl-neuraminate; CDP-3,6-dideoxy-D-glucose; CDP-3,6-dideoxy-D-mannose; CMP-N-glycoloylneuraminate; UDP-4-dehydro-6-deoxy-D-glucose; CMP-3-deoxy-D-manno-octulosonate; N-Acetyl-D-mannosamine 6-phosphate; dTDP-4-amino-4,6-dideoxy-D-glucose; CDP-4-dehydro-3,6-dideoxy-D-glucose; dTDP-4-amino-4,6-dideoxy-D-galactose; 3-Deoxy-D-manno-octulosonate 8-phosphate; N-Acetyl-alpha-D-glucosamine 1-phosphate; UDP-N-acetyl-2-amino-2-deoxy-D-glucuronate; UDP-2-acetamido-4-dehydro-2,6-dideoxyglucose; UDP-2-acetamido-4-amino-2,4,6-trideoxy-alpha-D-glucose; Sedoheptulose 7-phosphate; dTDP-4-acetamido-4,6-dideoxy-D-glucose; UDP-N-acetyl-D-mannosaminouronate; N-Acetylneuraminate 9-phosphate; ADP-D-glycero-beta-D-manno-heptose; ADP-L-glycero-beta-D-manno-heptose; dTDP-D-fucose; D-glycero-beta-D-manno-Heptose 7-phosphate; D-glycero-beta-D-manno-Heptose 1-phosphate; D-glycero-beta-D-manno-Heptose 1,7-bisphosphate; dTDP-4-oxo-6-deoxy-D-glucose; dTDP-3-oxo-6-deoxy-D-glucose; dTDP-3-amino-3,6-dideoxy-D-glucose; UDP-N-acetyl-D-galactosaminuronic acid; UDP-L-Ara4N; UDP-L-Ara4FN; UDP-L-Ara4O; Undecaprenyl phosphate alpha-L-Ara4FN; Undecaprenyl phosphate alpha-L-Ara4N; CDP-4-dehydro-3,6-dideoxy-D-glucose epimer; CDP-ascarylose; UDP-4-keto-rhamnose; UDP-2,3-diacetamido-2,3-dideoxy-alpha-D-glucuronate; UDP-2,3-diacetamido-2,3-dideoxy-alpha-D-mannuronate; UDP-2-acetamido-2,6-dideoxy-beta-L-arabino-hexos-4-ulose; D-glycero-alpha-D-manno-Heptose 7-phosphate; D-glycero-alpha-D-manno-Heptose 1,7-bisphosphate; D-glycero-alpha-D-manno-Heptose 1-phosphate; GDP-D-glycero-alpha-D-manno-heptose; dTDP-3-amino-3,6-dideoxy-alpha-D-galactopyranose; dTDP-3-dehydro-6-deoxy-alpha-D-galactopyranose; UDP-4-amino-4,6-dideoxy-N-acetyl-beta-L-altrosamine; UDP-2,4-bis(acetamido)-2,4,6-trideoxy-beta-L-altropyranose; 2,4-Bis(acetamido)-2,4,6-trideoxy-beta-L-altropyranose; Pseudaminic acid; CMP-pseudaminic acid; dTDP-3-acetamido-3,6-dideoxy-alpha-D-galactopyranose; UDP-N,N'-diacetylbacillosamine; UDP-2-acetamido-3-amino-2,3-dideoxy-alpha-D-glucuronate; UDP-2-acetamido-2-deoxy-alpha-D-ribo-hex-3-uluronate; dTDP-4-acetamido-4,6-dideoxy-alpha-D-galactose; N,N'-Diacetyllegionaminate; CMP-N,N'-diacetyllegionaminate; 2,4-Diacetamido-2,4,6-trideoxy-D-mannopyranose; GDP-4-dehydro-3,6-dideoxy-alpha-D-mannose; GDP-beta-L-colitose; GDP-4-amino-4,6-dideoxy-alpha-D-mannose; GDP-4-acetamido-4,6-dideoxy-alpha-D-mannose; dTDP-alpha-D-fucofuranose; UDP-2-acetamido-2,6-dideoxy-beta-L-talose; UDP-2-acetamido-2,6-dideoxy-beta-L-lyxo-4-hexulose; UDP-N-acetyl-beta-L-fucosamine; 3-Deoxy-D-glycero-D-galacto-non-2-ulopyranosonate; 3-Deoxy-D-glycero-D-galacto-non-2-ulopyranosonate 9-phosphate; CMP-3-deoxy-D-glycero-D-galacto-non-2-ulopyranosonate; UDP-2-acetamido-2-deoxy-alpha-D-galacturonamide; UDP-2,3-dideoxy-2-acetamido-3-acetamidino-alpha-D-mannuronic acid; UDP-2-acetamido-4-(D-alanylamino)-2,4,6-trideoxy-alpha-D-glucopyranose; UDP-2-acetamido-4-(D-alanylamino)-2,4,6-trideoxy-alpha-D-mannopyranose; 2-Acetamido-4-(D-alanylamino)-2,4,6-trideoxy-D-mannopyranose; 5-N-Acetyl-7-N-(D-alanyl)-legionaminic acid; CMP-5-N-acetyl-7-N-(D-alanyl)-legionaminic acid; UDP-2,4-diacetamido-2,4,6-trideoxy-beta-L-idose; UDP-2,4-diacetamido-2,4,6-trideoxy-beta-L-gulose; 2,4-Diacetamido-2,4,6-trideoxy-beta-L-gulose; 5,7-Diacetamido-3,5,7,9-tetradeoxy-L-glycero-D-galacto-non-2-ulosonic acid; CMP-5,7-diacetamido-3,5,7,9-tetradeoxy-L-glycero-D-galacto-non-2-ulosonic acid; dTDP-3-acetamido-3,6-dideoxy-alpha-D-glucose; UDP-2-acetamido-2,6-dideoxy-alpha-D-galactose; UDP-2-acetamido-2,6-dideoxy-alpha-D-glucose; UDP-2,6-dideoxy-2-acetamidino-beta-L-galactose; UDP-4-amino-4,6-dideoxy-N-acetyl-beta-L-idosamine; GDP-N-formyl-alpha-D-perosamine; UDP-2-acetamido-4-amino-2,4,6-trideoxy-D-galactose; UDP-2-acetamido-2-deoxy-L-altruronic acid; UDP-N-acetyl-alpha-D-xylosamine; UDP-yelosamine

[Modules complete in this genome]
  CMP-KDO biosynthesis, ribulose-5P => CMP-KDO (M00063)
  ADP-LDmanHep biosynthesis, sedoheptulose-7P => ADP-LDmanHep (M00064)
  Und-P-alpha-L-Ara4N biosynthesis, UDP-Glc => UDP-L-Ara4FN => Und-P-alpha-L-Ara4N (M00761)
  GDP-L-Fuc biosynthesis, GDP-Man => GDP-L-Fuc (M01016)
  UDP-ManNAcA biosynthesis, UDP-GlcNAc => UDP-ManNAcA (M01014)
  dTDP-D-Fuc4NAc biosynthesis, Glc-1P => dTDP-D-Fuc4NAc (M01025)
  dTDP-Qui4NAc biosynthesis, Glc-1P => dTDP-Qui4NAc (M01026)

[Related pathways]
  Pentose phosphate pathway; Fructose and mannose metabolism; Amino sugar and nucleotide sugar metabolism; Lipopolysaccharide biosynthesis
